Phosphatidylserine biosynthesis in Leiothrix lutea

Class: Phospholipid metabolism. Proteins placed by automatic annotation (unreviewed entries).

Member: L-serine-phosphatidylethanolamine phosphatidyltransferase (EC 2.7.8.29). Genes: Ptdss1_1 (LEILUT_R08711, A0A7L1ZL44)
  a 1,2-diacyl-sn-glycero-3-phosphoethanolamine + L-serine = a 1,2-diacyl-sn-glycero-3-phospho-L-serine + ethanolamine [RHEA:27606]
  1-octadecanoyl-2-(5Z,8Z,11Z,14Z)-eicosatetraenoyl-sn-glycero-3-phosphoethanolamine + L-serine = 1-octadecanoyl-2-(5Z,8Z,11Z,14Z)-eicosatetraenoyl-sn-glycero-3-phosphoserine + ethanolamine [RHEA:41500]
  1-hexadecanoyl-2-(9Z-octadecenoyl)-sn-glycero-3-phosphoethanolamine + L-serine = 1-hexadecanoyl-2-(9Z-octadecenoyl)-sn-glycero-3-phospho-L-serine + ethanolamine [RHEA:41484]
  1-(1Z-octadecenyl)-2-(9Z-octadecenoyl)-sn-glycero-3-phosphoethanolamine + L-serine = 1-(1Z-octadecenyl)-2-(9Z-octadecenoyl)-sn-glycero-3-phospho-L-serine + ethanolamine [RHEA:41600]
  1-octadecanoyl-2-(9Z-octadecenoyl)-sn-glycero-3-phosphoethanolamine + L-serine = 1-octadecanoyl-2-(9Z-octadecenoyl)-sn-glycero-3-phospho-L-serine + ethanolamine [RHEA:40795]
  1-hexadecanoyl-2-(4Z,7Z,10Z,13Z,16Z,19Z-docosahexaenoyl)-sn-glycero-3-phosphoethanolamine + L-serine = 1-hexadecanoyl-2-(4Z,7Z,10Z,13Z,16Z,19Z-docosahexaenoyl)-sn-glycero-3-phosphoserine + ethanolamine [RHEA:41488]
  1-(1Z-octadecenyl)-2-(4Z,7Z,10Z,13Z,16Z,19Z-docosahexaenoyl)-sn-glycero-3-phosphoethanolamine + L-serine = 1-(1Z-octadecenyl)-2-(4Z,7Z,10Z,13Z,16Z,19Z-docosahexaenoyl)-sn-glycero-3-phospho-L-serine + ethanolamine [RHEA:41496]
  1-(1Z-octadecenyl)-2-(5Z,8Z,11Z,14Z- eicosatetraenoyl)-sn-glycero-3-phosphoethanolamine + L-serine = 1-(1Z-octadecenyl)-2-(5Z,8Z,11Z,14Z-eicosatetraenoyl)-sn-glycero-3-phospho-L-serine + ethanolamine [RHEA:41604]
  1-octadecanoyl-2-(4Z,7Z,10Z,13Z,16Z,19Z-docosahexaenoyl)-sn-glycero-3-phosphoethanolamine + L-serine = 1-octadecanoyl-2-(4Z,7Z,10Z,13Z,16Z,19Z-docosahexaenoyl)-sn-glycero-3-phosphoserine + ethanolamine [RHEA:41492]
Member: L-serine-phosphatidylethanolamine phosphatidyltransferase (EC 2.7.8.29). Genes: Ptdss1_0 (LEILUT_R08142, A0A7L1ZKY1)
  a 1,2-diacyl-sn-glycero-3-phosphoethanolamine + L-serine = a 1,2-diacyl-sn-glycero-3-phospho-L-serine + ethanolamine [RHEA:27606]
  a 1,2-diacyl-sn-glycero-3-phosphocholine + L-serine = a 1,2-diacyl-sn-glycero-3-phospho-L-serine + choline [RHEA:45088]
